Pyruvate metabolism - Acinetobacter colistiniresistens
KEGG pathway acoi00620
Organism: Acinetobacter colistiniresistens (Prokaryotes > Bacteria > other Gammaproteobacteria > Acinetobacter)
The steps and any description are KEGG's general ones. This genome's genes are matched to them by orthology.
Class: Metabolism > Carbohydrate metabolism

Pyruvate oxidation, pyruvate => acetyl-CoA (module M00307, complete in this genome)
1) Pyruvate + Thiamin diphosphate => 2-(alpha-Hydroxyethyl)thiamine diphosphate. Pyruvate + Thiamin diphosphate <=> 2-(alpha-Hydroxyethyl)thiamine diphosphate + CO2 (R00014, EC 1.2.4.1). Catalysed by pyruvate dehydrogenase E1 component: aceE (NQU59_04205).
2) 2-(alpha-Hydroxyethyl)thiamine diphosphate + Enzyme N6-(lipoyl)lysine <=> [Dihydrolipoyllysine-residue acetyltransferase] S-acetyldihydrolipoyllysine + Thiamin diphosphate (R03270, EC 1.2.4.1). Catalysed by pyruvate dehydrogenase E1 component: aceE.
3) [Dihydrolipoyllysine-residue acetyltransferase] S-acetyldihydrolipoyllysine <=> Acetyl-CoA + Enzyme N6-(dihydrolipoyl)lysine. Acetyl-CoA + Enzyme N6-(dihydrolipoyl)lysine <=> CoA + [Dihydrolipoyllysine-residue acetyltransferase] S-acetyldihydrolipoyllysine (R02569, EC 2.3.1.12). Catalysed by pyruvate dehydrogenase E2 component (dihydrolipoyllysine-residue acetyltransferase): NQU59_04210.
Alternative to steps 1-3: Pyruvate => Acetyl-CoA. Pyruvate + CoA + NAD+ <=> Acetyl-CoA + CO2 + NADH + H+ (R00209, EC 1.2.1.104). Catalysed by pyruvate dehydrogenase E1 component: aceE; dihydrolipoyl dehydrogenase: lpdA (NQU59_07710); pyruvate dehydrogenase E2 component (dihydrolipoyllysine-residue acetyltransferase): NQU59_04210.
4) Enzyme N6-(dihydrolipoyl)lysine <=> Enzyme N6-(lipoyl)lysine. Enzyme N6-(dihydrolipoyl)lysine + NAD+ <=> Enzyme N6-(lipoyl)lysine + NADH + H+ (R07618, EC 1.8.1.4). Catalysed by dihydrolipoyl dehydrogenase: lpdA.

Phosphate acetyltransferase-acetate kinase pathway, acetyl-CoA => acetate (module M00579, complete in this genome)
1) Acetyl-CoA <=> Acetyl phosphate. Acetyl-CoA + Orthophosphate <=> CoA + Acetyl phosphate (R00230, EC 2.3.1.8). Catalysed by phosphate acetyltransferase: pta (NQU59_06015).
2) Acetyl phosphate <=> Acetate. ATP + Acetate <=> ADP + Acetyl phosphate (R00315, EC 2.7.2.1). Catalysed by acetate kinase: NQU59_06020.

CAM (Crassulacean acid metabolism), dark (module M00168, complete in this genome)
1) Phosphoenolpyruvate + CO2 => Oxaloacetate. Orthophosphate + Oxaloacetate <=> H2O + Phosphoenolpyruvate + CO2 (R00345, EC 4.1.1.31). Catalysed by phosphoenolpyruvate carboxylase: ppc (NQU59_03605).
2) Oxaloacetate <=> (S)-Malate. (S)-Malate + NAD+ <=> Oxaloacetate + NADH + H+ (R00342, EC 1.1.1.37). Catalysed by malate dehydrogenase: NQU59_00875.

Further reactions
(S)-Malate <=> Pyruvate + CO2. (S)-Malate + NADP+ <=> Pyruvate + CO2 + NADPH + H+ (R00216, EC 1.1.1.40). Catalysed by malate dehydrogenase (oxaloacetate-decarboxylating)(NADP+): NQU59_15715.
Pyruvate <=> Phosphoenolpyruvate. ATP + Pyruvate + H2O <=> AMP + Phosphoenolpyruvate + Orthophosphate (R00199, EC 2.7.9.2). Catalysed by pyruvate, water dikinase: ppsA (NQU59_15350).
Acetate <=> Acetyl adenylate. ATP + Acetate <=> Diphosphate + Acetyl adenylate (R00316, EC 6.2.1.1). Catalysed by acetyl-CoA synthetase: NQU59_02830, acs (NQU59_04300).
Acetyl adenylate <=> Acetyl-CoA. Acetyl adenylate + CoA <=> AMP + Acetyl-CoA (R00236, EC 6.2.1.1). Catalysed by acetyl-CoA synthetase: NQU59_02830, acs.
Acetyl-CoA => Acetoacetyl-CoA. 2 Acetyl-CoA <=> CoA + Acetoacetyl-CoA (R00238, EC 2.3.1.9). Catalysed by acetyl-CoA C-acetyltransferase: NQU59_06750, NQU59_06805, NQU59_10785.
Acetyl-CoA => (S)-Malate. (S)-Malate + CoA <=> Acetyl-CoA + H2O + Glyoxylate (R00472, EC 2.3.3.9). Catalysed by malate synthase: NQU59_13695.
(S)-Malate <=> Pyruvate. (S)-Malate + NAD+ <=> Pyruvate + CO2 + NADH + H+ (R00214, EC 1.1.1.38). Catalysed by malate dehydrogenase (oxaloacetate-decarboxylating): NQU59_16695.
Acetate <=> Acetyl-CoA. Succinyl-CoA + Acetate <=> Acetyl-CoA + Succinate (R10343, EC 2.8.3.18). Catalysed by succinyl-CoA:acetate CoA-transferase: NQU59_04675.
Acetyl-CoA => Malonyl-CoA. ATP + Acetyl-CoA + HCO3- <=> ADP + Orthophosphate + Malonyl-CoA (R00742, EC 6.4.1.2). Catalysed by acetyl-CoA carboxylase, biotin carboxylase subunit: accC (NQU59_12065); acetyl-CoA carboxylase carboxyl transferase subunit alpha: NQU59_00115; acetyl-CoA carboxylase carboxyl transferase subunit beta: accD (NQU59_06655); acetyl-CoA carboxylase biotin carboxyl carrier protein: accB (NQU59_12070); acetyl-CoA/propionyl-CoA/long-chain acyl-CoA carboxylase, biotin carboxylase, biotin carboxyl carrier protein: NQU59_09705.
Acetyl-CoA => alpha-Isopropylmalate. alpha-Isopropylmalate + CoA <=> Acetyl-CoA + 3-Methyl-2-oxobutanoic acid + H2O (R01213, EC 2.3.3.13). Catalysed by 2-isopropylmalate synthase: leuA (NQU59_05950).
Pyruvate <=> (R)-Lactate. (R)-Lactate + Quinone <=> Pyruvate + Hydroquinone (R11591, EC 1.1.5.12). Catalysed by D-lactate dehydrogenase (quinone): dld (NQU59_02960).
(R)-Lactate <=> Pyruvate. (R)-Lactate + NAD+ <=> Pyruvate + NADH + H+ (R00704, EC 1.1.1.28). Catalysed by D-lactate dehydrogenase (quinone): dld.
Oxaloacetate <=> Phosphoenolpyruvate. GTP + Oxaloacetate <=> GDP + Phosphoenolpyruvate + CO2 (R00431, EC 4.1.1.32). Catalysed by phosphoenolpyruvate carboxykinase (GTP): NQU59_08155.
Oxaloacetate <=> Phosphoenolpyruvate. ITP + Oxaloacetate <=> IDP + Phosphoenolpyruvate + CO2 (R00726, EC 4.1.1.32). Catalysed by phosphoenolpyruvate carboxykinase (GTP): NQU59_08155.
(S)-Malate <=> Fumarate. (S)-Malate <=> Fumarate + H2O (R01082, EC 4.2.1.2). Catalysed by fumarate hydratase, class I: NQU59_05995; fumarate hydratase, class II: fumC (NQU59_12210).
(S)-Lactate => Pyruvate. (S)-Lactate + 2 Ferricytochrome c <=> Pyruvate + 2 Ferrocytochrome c + 2 H+ (R00196, EC 1.1.2.3). Catalysed by L-lactate dehydrogenase (cytochrome): lldD (NQU59_02965).
Ethanol <=> Acetaldehyde. Ethanol + NADP+ <=> Acetaldehyde + NADPH + H+ (R00746, EC 1.1.1.2). Catalysed by alcohol/geraniol dehydrogenase (NADP+): NQU59_03675.
Acetaldehyde <=> Acetate. Acetaldehyde + NADP+ + H2O <=> Acetate + NADPH + H+ (R00711, EC 1.2.1.-). Catalysed by aldehyde dehydrogenase: NQU59_15220.
Ethanol <=> Acetaldehyde. Ethanol + NAD+ <=> Acetaldehyde + NADH + H+ (R00754, EC 1.1.1.1). Catalysed by S-(hydroxymethyl)glutathione dehydrogenase / alcohol dehydrogenase: NQU59_13250.
(R)-S-Lactoylglutathione => (R)-Lactate. (R)-S-Lactoylglutathione + H2O <=> Glutathione + (R)-Lactate (R01736, EC 3.1.2.6). Catalysed by hydroxyacylglutathione hydrolase: NQU59_01390, gloB (NQU59_15685).
(R)-S-Lactoylglutathione <=> Methylglyoxal. (R)-S-Lactoylglutathione <=> Glutathione + Methylglyoxal (R02530, EC 4.4.1.5). Catalysed by lactoylglutathione lyase: gloA (NQU59_10045).

Other genes on the map
NQU59_09820: D-glycerate dehydrogenase [K00090; EC 1.1.1.79, 1.1.1.81, 1.1.1.215]
NQU59_05835: fumarylacetoacetate hydrolase family protein [K29029; EC 5.3.2.2]

Modules complete in this genome
Phosphate acetyltransferase-acetate kinase pathway, acetyl-CoA => acetate (M00579)
CAM (Crassulacean acid metabolism), dark (M00168)
Pyruvate oxidation, pyruvate => acetyl-CoA (M00307)
